Lipoprotein biosynthesis (signal peptide cleavage) in Polymorphospora rubra

Class: Protein modification. Proteins placed by automatic annotation (unreviewed entries).

Other members. Genes: lspA (Prubr_03720, A0A810MQK5), lspA (Prubr_69450, A0A810NC50)
